D-allose degradation in Halobacillus dabanensis

Class: Carbohydrate degradation. Proteins placed by automatic annotation (unreviewed entries).

Member. Genes: SAMN04487936_111102 (A0A1I3YNV0)
  D-allulose 6-phosphate = keto-D-fructose 6-phosphate [RHEA:28426]
